A KEGG organism pathway
Organism: Schistosoma mansoni (Eukaryotes > Animals > other Protostomes > Flatworms)
Derived from the reference map by orthology, which does not show that the pathway is active here.

Reaction sequence 1 (genes listed for only part of it):
1. [Protein]-L-serine + UDP-N-acetyl-D-galactosamine => Tn antigen. UDP-N-acetyl-D-galactosamine + [Protein]-L-serine <=> UDP + Tn antigen (R05907, EC 2.4.1.41). Catalysed by polypeptide N-acetylgalactosaminyltransferase: Smp_159490, Smp_136920, Smp_057620, Smp_139230, Smp_005500.
2. Tn antigen => Thomsen-Friedenreich antigen. UDP-D-galactose + Tn antigen <=> UDP + Thomsen-Friedenreich antigen (R05908, EC 2.4.1.122). Catalysed by glycoprotein-N-acetylgalactosamine 3-beta-galactosyltransferase: Smp_149820, Smp_051930, Smp_194380, Smp_168450.
3. Thomsen-Friedenreich antigen => (Gal)1 (GalNAc)1 (GlcNAc)1 (Ser/Thr)1. UDP-N-acetyl-D-glucosamine + Thomsen-Friedenreich antigen <=> UDP + G00025 (R05912, EC 2.4.1.102). Catalysed by beta-1,3-galactosyl-O-glycosyl-glycoprotein beta-1,6-N-acetylglucosaminyltransferase: Smp_009810, Smp_154680; N-acetylglucosaminyltransferase 3, mucin type: Smp_154670, Smp_187360, Smp_127370.
4. From the product of step 1: Tn antigen => (GalNAc)1 (GlcNAc)1 (Ser/Thr)1. Reaction R05909. No gene is listed for this step.
5. (GalNAc)1 (GlcNAc)1 (Ser/Thr)1 => (GalNAc)1 (GlcNAc)2 (Ser/Thr)1. UDP-N-acetyl-D-glucosamine + G00028 <=> UDP + G00029 (R05915, EC 2.4.1.148). Catalysed by N-acetylglucosaminyltransferase 3, mucin type: Smp_154670, Smp_187360, Smp_127370.
6. From the product of step 1: Tn antigen => (GalNAc)1 (GlcNAc)1 (Ser/Thr)1. UDP-N-acetyl-D-glucosamine + Tn antigen <=> UDP + G00031 (R05910, EC 2.4.1.102). Catalysed by beta-1,3-galactosyl-O-glycosyl-glycoprotein beta-1,6-N-acetylglucosaminyltransferase: Smp_009810, Smp_154680.

Further reactions:
* (GalNAc)1 (GlcNAc)1 (Ser/Thr)1 => (Gal)1 (GalNAc)1 (GlcNAc)1 (Ser/Thr)1. UDP-D-galactose + G00031 <=> UDP + G00032 (R07628, EC 2.4.1.-). Catalysed by beta-1,4-galactosyltransferase 5: Smp_047240.1.

Name of this pathway: Mucin type O-glycan biosynthesis - Schistosoma mansoni
KEGG pathway smm00512
Class: Metabolism > Glycan biosynthesis and metabolism
